Organism: Oryza sativa Kitaake
Source: MapMan bin assignment (PLAZA 5.0)

Genes assigned to this bin (1):
- OsKitaake08g014600

MapMan bin: Photosynthesis > photophosphorylation > photosystem II > PS-II complex > component PsbY
Identifier: 1.1.1.2.13
Parent bin: Photosynthesis > photophosphorylation > photosystem II > PS-II complex
